Triacylglycerol biosynthesis in Streptomyces buecherae

Class: Glycerolipid metabolism. Proteins placed by automatic annotation (unreviewed entries).

Other members. Genes: HUT08_19205 (A0A7H8N9V4)
